# Arginine biosynthesis - Pseudomonas alvandae SWRI17
KEGG pathway palv00220
Organism: Pseudomonas alvandae SWRI17 (Prokaryotes > Bacteria > other Gammaproteobacteria > Pseudomonas)
The steps and any description are KEGG's general ones. This genome's genes are matched to them by orthology.
Class: Metabolism > Amino acid metabolism

## Ornithine biosynthesis, glutamate => ornithine (module M00028, complete in this genome)
(1) L-Glutamate => N-Acetyl-L-glutamate. Acetyl-CoA + L-Glutamate <=> CoA + N-Acetyl-L-glutamate (R00259, EC 2.3.1.1). Catalysed by glutamate N-acetyltransferase / amino-acid N-acetyltransferase: argJ (KSS97_06965); amino-acid N-acetyltransferase: argA (KSS97_27850).
(2) N-Acetyl-L-glutamate => N-Acetyl-L-glutamate 5-phosphate. ATP + N-Acetyl-L-glutamate <=> ADP + N-Acetyl-L-glutamate 5-phosphate (R02649, EC 2.7.2.8). Catalysed by acetylglutamate kinase: argB (KSS97_00140).
(3) N-Acetyl-L-glutamate 5-phosphate => N-Acetyl-L-glutamate 5-semialdehyde. N-Acetyl-L-glutamate 5-semialdehyde + Orthophosphate + NADP+ <=> N-Acetyl-L-glutamate 5-phosphate + NADPH + H+ (R03443, EC 1.2.1.38). Catalysed by N-acetyl-gamma-glutamyl-phosphate reductase: argC (KSS97_26270).
(4) N-Acetyl-L-glutamate 5-semialdehyde => N-Acetylornithine. N-Acetylornithine + 2-Oxoglutarate <=> N-Acetyl-L-glutamate 5-semialdehyde + L-Glutamate (R02283, EC 2.6.1.11). Catalysed by acetylornithine/N-succinyldiaminopimelate aminotransferase: KSS97_05885.
(5) N-Acetylornithine => L-Ornithine. N-Acetylornithine + H2O <=> Acetate + L-Ornithine (R00669, EC 3.5.1.16). Catalysed by acetylornithine deacetylase: argE (KSS97_14745), argE (KSS97_15900), argE (KSS97_27855). Alternatively: N-Acetylornithine + L-Glutamate <=> L-Ornithine + N-Acetyl-L-glutamate (R02282, EC 2.3.1.35). Catalysed by glutamate N-acetyltransferase / amino-acid N-acetyltransferase: argJ.

## Arginine biosynthesis, ornithine => arginine (module M00844, complete in this genome)
(1) Carbamoyl phosphate + L-Ornithine => L-Citrulline. Carbamoyl phosphate + L-Ornithine <=> Orthophosphate + L-Citrulline (R01398, EC 2.1.3.3). Catalysed by ornithine carbamoyltransferase: argF (KSS97_07265), KSS97_22535.
(2) L-Citrulline + L-Aspartate => N-(L-Arginino)succinate. ATP + L-Citrulline + L-Aspartate <=> AMP + Diphosphate + N-(L-Arginino)succinate (R01954, EC 6.3.4.5). Catalysed by argininosuccinate synthase: KSS97_07315.
(3) N-(L-Arginino)succinate => L-Arginine + Fumarate. N-(L-Arginino)succinate <=> Fumarate + L-Arginine (R01086, EC 4.3.2.1). Catalysed by argininosuccinate lyase: argH (KSS97_15025), argH (KSS97_28175).

## Ornithine-ammonia cycle (module M00978, partly present)
(1) Ammonia => L-Glutamine. ATP + L-Glutamate + Ammonia <=> ADP + Orthophosphate + L-Glutamine (R00253, EC 6.3.1.2). Catalysed by glutamine synthetase: glnA (KSS97_02845), KSS97_07800, KSS97_21720, KSS97_27780, KSS97_27790.
(2) L-Glutamine => Carbamoyl phosphate. 2 ATP + L-Glutamine + HCO3- + H2O <=> 2 ADP + Orthophosphate + L-Glutamate + Carbamoyl phosphate (R00575, EC 6.3.5.5). Catalysed by carbamoyl-phosphate synthase large subunit: carB (KSS97_05040); carbamoyl-phosphate synthase small subunit: carA (KSS97_05035).
(3) Carbamoyl phosphate => L-Citrulline. Reaction R01398 (argF, KSS97_22535), as in step 1 of module M00844.
(4) L-Citrulline => N-(L-Arginino)succinate. Reaction R01954 (KSS97_07315), as in step 2 of module M00844.
(5) N-(L-Arginino)succinate => L-Arginine. Reaction R01086 (argH), as in step 3 of module M00844.
(6) L-Arginine => CO2 + Ammonia. Reaction R13308. No gene is listed for this step.

## Further reactions
  N-Acetyl-L-citrulline => L-Citrulline. N-Acetyl-L-citrulline + H2O <=> Acetate + L-Citrulline (R09107, EC 3.5.1.16). Catalysed by acetylornithine deacetylase: argE.
  L-Glutamate <=> Ammonia. L-Glutamate + NAD+ + H2O <=> 2-Oxoglutarate + Ammonia + NADH + H+ (R00243, EC 1.4.1.2). Catalysed by glutamate dehydrogenase: KSS97_12590.
  Ammonia <=> Carbamoyl phosphate. ATP + Ammonia + HCO3- <=> ADP + Carbamoyl phosphate + H2O (R00150, EC 2.7.2.2). Catalysed by carbamate kinase: arcC (KSS97_22540).
  L-Arginine <=> L-Citrulline. L-Arginine + H2O <=> L-Citrulline + Ammonia (R00552, EC 3.5.3.6). Catalysed by arginine deiminase: arcA (KSS97_22530).
  L-Glutamine => Ammonia. L-Glutamine + H2O <=> L-Glutamate + Ammonia (R00256, EC 3.5.1.2, 6.3.5.5). Catalysed by glutaminase: glsB (KSS97_11060); carbamoyl-phosphate synthase large subunit: carB; carbamoyl-phosphate synthase small subunit: carA.
  Urea <=> Urea-1-carboxylate. ATP + Urea + HCO3- <=> ADP + Orthophosphate + Urea-1-carboxylate (R00774, EC 6.3.4.6). Catalysed by urea/guanidine carboxylase: uca (KSS97_21940).
  Urea-1-carboxylate => CO2. Urea-1-carboxylate + H2O <=> 2 CO2 + 2 Ammonia (R00005, EC 3.5.1.54). Catalysed by allophanate hydrolase: atzF (KSS97_21945).
  Urea => Ammonia + HCO3-. Urea + 2 H2O <=> HCO3- + 2 Ammonia (R13420, EC 3.5.1.5). Catalysed by urease subunit alpha: ureC (KSS97_04105); urease subunit beta: KSS97_04110; urease subunit gamma: ureA (KSS97_04125).
  2-Oxoglutarate => L-Glutamate. L-Alanine + 2-Oxoglutarate <=> Pyruvate + L-Glutamate (R00258, EC 2.6.1.2). Catalysed by alanine-synthesizing transaminase: KSS97_20355.
  2-Oxoglutarate => L-Glutamate. L-Aspartate + 2-Oxoglutarate <=> Oxaloacetate + L-Glutamate (R00355, EC 2.6.1.1). Catalysed by aspartate aminotransferase: KSS97_21280.

## Compounds on the reference map, across all species
CO2; Ammonia; L-Glutamate; 2-Oxoglutarate; L-Aspartate; L-Arginine; L-Glutamine; L-Ornithine; Urea; Fumarate; Carbamoyl phosphate; HCO3-; L-Citrulline; N-Acetylornithine; N-Acetyl-L-glutamate; Urea-1-carboxylate; N-Acetyl-L-glutamate 5-semialdehyde; N-(L-Arginino)succinate; N-Acetyl-L-glutamate 5-phosphate; N-Acetyl-L-citrulline; LysW-L-glutamate; LysW-L-glutamyl 5-phosphate; LysW-L-glutamate 5-semialdehyde; LysW-L-ornithine

## Modules complete in this genome
  Ornithine biosynthesis, glutamate => ornithine (M00028)
  Arginine biosynthesis, ornithine => arginine (M00844)

## Related pathways
  Citrate cycle (TCA cycle); Pyrimidine metabolism; Alanine, aspartate and glutamate metabolism; Arginine and proline metabolism; D-Amino acid metabolism; Nitrogen metabolism
